Organism: Sorghum bicolor
Source: MapMan bin assignment (PLAZA 5.0)

Genes assigned to this bin (2):
- LOC8063871 (kinesin-like protein KIN-4A)
- LOC8068592 (kinesin-like protein KIN-4C)

MapMan bin: Cytoskeleton organisation > microtubular network > Kinesin microtubule-based motor protein activities > motor protein (Kinesin-4)
Identifier: 20.1.3.3
Parent bin: Cytoskeleton organisation > microtubular network > Kinesin microtubule-based motor protein activities
